# Cell cycle organisation > germline development > central cell fertilization > regulatory factor (GLAUCE)

Organism: Populus trichocarpa
Source: MapMan bin assignment (PLAZA 5.0)

Genes assigned to this bin (1):
- LOC7474394 (acyltransferase GLAUCE)

Identifier: 13.7.3.1
Parent bin: Cell cycle organisation > germline development > central cell fertilization
